Solute transport > channels > anion channel (QUAC/ALMT)
Calamus simplicifolius, MapMan bin assignment (PLAZA 5.0)

Identifier: 24.3.11
Parent bin: Solute transport > channels

Genes assigned to this bin (16):
CALSI_Maker00000740, CALSI_Maker00002278, CALSI_Maker00003880, CALSI_Maker00009652, CALSI_Maker00011946, CALSI_Maker00011948, CALSI_Maker00011952, CALSI_Maker00013589, CALSI_Maker00017459, CALSI_Maker00018951, CALSI_Maker00025120, CALSI_Maker00027024, CALSI_Maker00031727, CALSI_Maker00042899, CALSI_Maker00043285, CALSI_Maker00044758
